RNA polymerase - Tenacibaculum singaporense
KEGG pathway tsig03020
Organism: Tenacibaculum singaporense (Prokaryotes > Bacteria > Bacteroidota > Tenacibaculum)
Projected from a reference pathway through KEGG orthologs, so not all of it need apply to this organism.
Class: Genetic Information Processing > Transcription

Genes:
* rpoB (D6T69_06450): DNA-directed RNA polymerase subunit beta [K03043; EC 2.7.7.6]
* rpoC (D6T69_06455): DNA-directed RNA polymerase subunit beta' [K03046; EC 2.7.7.6]
* D6T69_13785: DNA-directed RNA polymerase subunit alpha [K03040; EC 2.7.7.6]
